Virion - Herpesvirus - Papio anubis (olive baboon)
KEGG pathway panu03266
Organism: Papio anubis (olive baboon) (Eukaryotes > Animals > Mammals > Primates)
The steps and any description are KEGG's general ones. This genome's genes are matched to them by orthology.
Class: Genetic Information Processing > Information processing in viruses

[Genes]
  IDE (101009890): insulin-degrading enzyme isoform X1 [K01408; EC 3.4.24.56]
  TNFRSF14 (101024608): tumor necrosis factor receptor superfamily member 14 isoform X1 [K05152]
  NECTIN1 (101010547): nectin-1 [K06081]
  ITGA5 (101003191): integrin alpha-5 isoform X1 [K06484]
  ITGB3 (101012095): integrin beta-3 [K06493]
  NECTIN2 (101018321): nectin-2 isoform X1 [K06531]
  IGF2R (101005933): cation-independent mannose-6-phosphate receptor [K06564]
